Lipoprotein biosynthesis (N-acyl transfer) in Rhodococcus wratislaviensis

Class: Protein modification. Proteins placed by automatic annotation (unreviewed entries).

Member: apolipoprotein N-acyltransferase (EC 2.3.1.269). Genes: lnt (Rhow_005019, A0A402CCJ4)
  N-terminal S-1,2-diacyl-sn-glyceryl-L-cysteinyl-[lipoprotein] + a glycerophospholipid = N-acyl-S-1,2-diacyl-sn-glyceryl-L-cysteinyl-[lipoprotein] + a 2-acyl-sn-glycero-3-phospholipid + H(+) [RHEA:48228]
